Carbohydrate-active enzymes of one genome, by CAZy family (locus or protein name [GenBank protein]).
Glycoside Hydrolases (GH) in 33 proteins; GlycosylTransferases (GT) in 42 proteins; Polysaccharide Lyases (PL) in 4 proteins; Carbohydrate Esterases (CE) in 3 proteins; Carbohydrate-Binding Modules (CBM) in 8 proteins

GH3 (2): PFAS1_20985 [APV41707.1]; PFAS1_18145 [APV41183.1]
GH13 (4): PFAS1_25720 [APV42542.1]; PFAS1_25680 [APV42534.1]; PFAS1_05915 [APV38897.1]; PFAS1_25685 [APV42535.1]
GH15 (1): PFAS1_02625 [APV38287.1]
GH17 (1): PFAS1_19525 [APV43196.1]
GH17+GT2 (1): PFAS1_17320 [APV41025.1]
GH19 (1): PFAS1_17550 [APV41070.1]
GH23 (3): PFAS1_01870 [APV38145.1]; PFAS1_16900 [APV40944.1]; PFAS1_20920 [APV41695.1]
GH23+CBM50+CBM50 (1): PFAS1_27055 [APV42790.1]
GH32 (1): PFAS1_28555 [APV43068.1]
GH33 (1): PFAS1_24765 [APV43250.1]
GH50 (1): PFAS1_17845 [APV41125.1]
GH73 (1): PFAS1_19150 [APV41371.1]
GH77 (1): PFAS1_25725 [APV42543.1]
GH102 (1): PFAS1_13325 [APV40287.1]
GH103 (2): PFAS1_14945 [APV40587.1]; PFAS1_14910 [APV40580.1]
GH148 (1): PFAS1_00135 [APV37826.1]
GH176 (1): PFAS1_28175 [APV43278.1]
GH186 (2): PFAS1_09285 [APV39530.1]; PFAS1_17070 (MdoD) [APV40977.1]
GHnc (4): PFAS1_16085 [APV40793.1]; PFAS1_28950 [APV43339.1]; PFAS1_03565 [APV38460.1]; PFAS1_14915 [APV40581.1]
GT2 (13): PFAS1_02205 [APV38207.1]; PFAS1_00080 [APV37815.1]; PFAS1_00105 [APV37820.1]; PFAS1_00095 [APV37818.1]; PFAS1_16425 [APV40853.1]; PFAS1_06335 [APV38976.1]; PFAS1_05750 [APV38868.1]; PFAS1_09280 [APV39529.1]; PFAS1_08995 [APV39476.1]; PFAS1_19970 [APV41524.1]; PFAS1_20030 [APV41536.1]; PFAS1_28445 [APV43281.1]; PFAS1_20035 [APV41537.1]
GT2+GT4+GTnc (1): PFAS1_20020 [APV41534.1]
GT4 (8): PFAS1_00085 [APV37816.1]; PFAS1_08810 [APV39440.1]; PFAS1_08775 [APV39433.1]; PFAS1_06735 [APV39052.1]; PFAS1_20080 [APV43202.1]; PFAS1_20075 [APV41545.1]; PFAS1_05080 [APV38740.1]; PFAS1_28170 [APV42996.1]
GT4+GT4 (1): PFAS1_19960 [APV41522.1]
GT5 (1): PFAS1_25735 [APV42545.1]
GT9 (2): PFAS1_08820 [APV39442.1]; PFAS1_08815 [APV39441.1]
GT19 (1): PFAS1_17435 [APV41048.1]
GT25 (1): PFAS1_00180 [APV43074.1]
GT26 (1): PFAS1_00075 [APV37814.1]
GT28 (1): PFAS1_16635 [APV40892.1]
GT30 (1): PFAS1_08705 [APV39419.1]
GT35 (1): PFAS1_09410 [APV39555.1]
GT51 (3): PFAS1_15830 [APV40752.1]; PFAS1_12990 [APV40224.1]; PFAS1_09140 [APV39501.1]
GT73 (1): PFAS1_21165 [APV41742.1]
GT104 (1): PFAS1_01770 [APV38125.1]
GT119 (1): PFAS1_14905 [APV43166.1]
GTnc (1): PFAS1_26540 [APV42692.1]
PL5 (1): PFAS1_06365 (AlgL) [APV38982.1]
PL7 (3): PFAS1_13395 [APV40301.1]; PFAS1_01560 [APV43092.1]; PFAS1_28155 [APV42993.1]
CE4 (1): PFAS1_01610 [APV38096.1]
CE9 (1): PFAS1_16930 [APV40950.1]
CE11 (1): PFAS1_16665 [APV40898.1]
CBM48+GH13 (3): PFAS1_25710 [APV42540.1]; PFAS1_25690 [APV42536.1]; PFAS1_25730 [APV42544.1]
CBM50 (4): PFAS1_09805 [APV39628.1]; PFAS1_17520 [APV41065.1]; PFAS1_08555 [APV39389.1]; PFAS1_10905 [APV39830.1]

Name of this entry: Pseudomonas frederiksbergensis AS1.